Organism: Agrobacterium tomkonis CFBP 6623. Proteins placed by automatic annotation (unreviewed entries).

Member: acyl phosphate:glycerol-3-phosphate acyltransferase (EC 2.3.1.275). Genes: plsY (AGR3A_Cc260166, A0A1S7PJK1)
  an acyl phosphate + sn-glycerol 3-phosphate = a 1-acyl-sn-glycero-3-phosphate + phosphate [RHEA:34075]
Member: phosphate acyltransferase (EC 2.3.1.274). Genes: plsX (AGR3A_Cc270022, A0A1S7PML0)
  a fatty acyl-[ACP] + phosphate = an acyl phosphate + holo-[ACP] [RHEA:42292]

Pathway: phospholipid metabolism (lipid metabolism) in Agrobacterium tomkonis CFBP 6623.
